Pathway: Cyanoamino acid metabolism - Paenibacillus lycopersici
KEGG pathway plyc00460
Organism: Paenibacillus lycopersici (Prokaryotes > Bacteria > Bacilli > Paenibacillus)
Genes are placed on KEGG's reference pathway by orthology. The organism may not use every step.
Class: Metabolism > Metabolism of other amino acids

Reactions:
- 3-Cyano-L-alanine => gamma-Glutamyl-beta-cyanoalanine. 3-Cyano-L-alanine + L-Glutamate <=> gamma-Glutamyl-beta-cyanoalanine + H2O (R03970, EC 2.3.2.2). Catalysed by gamma-glutamyltranspeptidase / glutathione hydrolase: GXP70_05320.
- 3-Aminopropiononitrile => gamma-Glutamyl-beta-aminopropiononitrile. 3-Aminopropiononitrile + L-Glutamate <=> gamma-Glutamyl-beta-aminopropiononitrile + H2O (R03971, EC 2.3.2.2). Catalysed by gamma-glutamyltranspeptidase / glutathione hydrolase: GXP70_05320.
- Dhurrin => (S)-4-Hydroxymandelonitrile. Dhurrin + H2O <=> (S)-4-Hydroxymandelonitrile + beta-D-Glucose (R10035, EC 3.2.1.21). Catalysed by beta-glucosidase: GXP70_22290, GXP70_28735.
- Glycine <=> L-Serine. 5,10-Methylenetetrahydrofolate + Glycine + H2O <=> Tetrahydrofolate + L-Serine (R00945, EC 2.1.2.1). Catalysed by glycine hydroxymethyltransferase: GXP70_28515.
- Prunasin => Mandelonitrile. Prunasin + H2O <=> Mandelonitrile + D-Glucose (R02558, EC 3.2.1.21). Catalysed by beta-glucosidase: GXP70_22290, GXP70_28735.
- Amygdalin => Prunasin. Prunasin + D-Glucose <=> Amygdalin + H2O (R02985, EC 3.2.1.21). Catalysed by beta-glucosidase: GXP70_22290, GXP70_28735.
- Lotaustralin => (2R)-2-Hydroxy-2-methylbutanenitrile. Lotaustralin + H2O <=> (2R)-2-Hydroxy-2-methylbutanenitrile + beta-D-Glucose (R10039, EC 3.2.1.21). Catalysed by beta-glucosidase: GXP70_22290, GXP70_28735.
- Linamarin => Acetone cyanohydrin. Linamarin + H2O <=> Acetone cyanohydrin + beta-D-Glucose (R10040, EC 3.2.1.21). Catalysed by beta-glucosidase: GXP70_22290, GXP70_28735.
